Phosphatidylglycerol biosynthesis in Pteropus alecto

Class: Phospholipid metabolism. Proteins placed by automatic annotation (unreviewed entries).

Sub-pathway: phosphatidylglycerol from CDP-diacylglycerol
Step 1 of 2: CDP-diacylglycerol--glycerol-3-phosphate 1-phosphatidyltransferase (EC 2.7.8.5). Genes: PAL_GLEAN10014641 (L5KNA1)
  a CDP-1,2-diacyl-sn-glycerol + sn-glycerol 3-phosphate = a 1,2-diacyl-sn-glycero-3-phospho-(1'-sn-glycero-3'-phosphate) + CMP + H(+) [RHEA:12593]
